N-acetylmuramate degradation in Companilactobacillus farciminis

Class: Amino-sugar metabolism. Proteins placed by automatic annotation (unreviewed entries).

Member: N-acetylmuramic acid 6-phosphate etherase (EC 4.2.1.126). Genes: murQ (C5L30_001135, A0A4R5NEZ3)
  N-acetyl-D-muramate 6-phosphate + H2O = N-acetyl-D-glucosamine 6-phosphate + (R)-lactate [RHEA:26410]
